A KEGG organism pathway
Organism: Bartonella grahamii (Prokaryotes > Bacteria > Alphaproteobacteria > Bartonella)
Projected from a reference pathway through KEGG orthologs, so not all of it need apply to this organism.

[Reaction sequence 1]
(1) Glycerone phosphate <=> D-Glyceraldehyde 3-phosphate. D-Glyceraldehyde 3-phosphate <=> Glycerone phosphate (R01015, EC 5.3.1.1). Catalysed by triosephosphate isomerase (TIM): tpiA (Bgr_06500).
(2) D-Glyceraldehyde 3-phosphate <=> 3-Phospho-D-glyceroyl phosphate. D-Glyceraldehyde 3-phosphate + Orthophosphate + NAD+ <=> 3-Phospho-D-glyceroyl phosphate + NADH + H+ (R01061, EC 1.2.1.12). Catalysed by glyceraldehyde 3-phosphate dehydrogenase (phosphorylating): gap (Bgr_18520).
(3) 3-Phospho-D-glyceroyl phosphate <=> 3-Phospho-D-glycerate. ATP + 3-Phospho-D-glycerate <=> ADP + 3-Phospho-D-glyceroyl phosphate (R01512, EC 2.7.2.3). Catalysed by phosphoglycerate kinase: pgk (Bgr_18510).
(4) 3-Phospho-D-glycerate <=> 2-Phospho-D-glycerate. 2-Phospho-D-glycerate <=> 3-Phospho-D-glycerate (R01518, EC 5.4.2.11). Catalysed by 2,3-bisphosphoglycerate-dependent phosphoglycerate mutase: gpmA (Bgr_09330).
(5) 2-Phospho-D-glycerate <=> Phosphoenolpyruvate. 2-Phospho-D-glycerate <=> Phosphoenolpyruvate + H2O (R00658, EC 4.2.1.11). Catalysed by enolase 1/2/3: eno (Bgr_06540).
(6) Phosphoenolpyruvate => Pyruvate. ATP + Pyruvate <=> ADP + Phosphoenolpyruvate (R00200, EC 2.7.1.40). Catalysed by pyruvate kinase: pykA (Bgr_18560).

[Reaction sequence 2]
(1) Pyruvate + Thiamin diphosphate => 2-(alpha-Hydroxyethyl)thiamine diphosphate. Pyruvate + Thiamin diphosphate <=> 2-(alpha-Hydroxyethyl)thiamine diphosphate + CO2 (R00014, EC 1.2.4.1). Catalysed by pyruvate dehydrogenase E1 component subunit alpha: pdhA (Bgr_06580); pyruvate dehydrogenase E1 component subunit beta: pdhB (Bgr_06590).
(2) 2-(alpha-Hydroxyethyl)thiamine diphosphate + Enzyme N6-(lipoyl)lysine <=> [Dihydrolipoyllysine-residue acetyltransferase] S-acetyldihydrolipoyllysine + Thiamin diphosphate (R03270, EC 1.2.4.1). Catalysed by pyruvate dehydrogenase E1 component subunit alpha: pdhA; pyruvate dehydrogenase E1 component subunit beta: pdhB.
(3) [Dihydrolipoyllysine-residue acetyltransferase] S-acetyldihydrolipoyllysine <=> Acetyl-CoA + Enzyme N6-(dihydrolipoyl)lysine. Acetyl-CoA + Enzyme N6-(dihydrolipoyl)lysine <=> CoA + [Dihydrolipoyllysine-residue acetyltransferase] S-acetyldihydrolipoyllysine (R02569, EC 2.3.1.12). Catalysed by pyruvate dehydrogenase E2 component (dihydrolipoyllysine-residue acetyltransferase): pdhC (Bgr_06600).
* Alternative to steps 1-3: Pyruvate => Acetyl-CoA. Pyruvate + CoA + NAD+ <=> Acetyl-CoA + CO2 + NADH + H+ (R00209, EC 1.2.1.104). Catalysed by pyruvate dehydrogenase E1 component subunit alpha: pdhA; pyruvate dehydrogenase E1 component subunit beta: pdhB; dihydrolipoyl dehydrogenase: pdhD1 (Bgr_06610), pdhD2 (Bgr_20100); pyruvate dehydrogenase E2 component (dihydrolipoyllysine-residue acetyltransferase): pdhC.
(4) Enzyme N6-(dihydrolipoyl)lysine <=> Enzyme N6-(lipoyl)lysine. Enzyme N6-(dihydrolipoyl)lysine + NAD+ <=> Enzyme N6-(lipoyl)lysine + NADH + H+ (R07618, EC 1.8.1.4). Catalysed by dihydrolipoyl dehydrogenase: pdhD1, pdhD2.

[Reaction sequence 3 (genes listed for only part of it)]
(1) alpha-D-Glucose => alpha-D-Glucose 6-phosphate. Reaction R01786 or R02189 or R09085. No gene is listed for this step.
(2) alpha-D-Glucose 6-phosphate <=> D-Fructose 6-phosphate (R13199, EC 5.3.1.9). Catalysed by glucose-6-phosphate isomerase: gpi (Bgr_01370).
(3) D-Fructose 6-phosphate => D-Fructose 1,6-bisphosphate. Reaction R00756 or R05805. No gene is listed for this step.
(4) D-Fructose 1,6-bisphosphate <=> Glycerone phosphate + D-Glyceraldehyde 3-phosphate (R01068, EC 4.1.2.13). Catalysed by fructose-bisphosphate aldolase, class I: fbaB (Bgr_18500).
(5) Glycerone phosphate <=> D-Glyceraldehyde 3-phosphate. Reaction R01015 (tpiA), as in step 1 of reaction sequence 1.
(6) D-Glyceraldehyde 3-phosphate <=> 3-Phospho-D-glyceroyl phosphate. Reaction R01061 (gap), as in step 2 of reaction sequence 1.
(7) 3-Phospho-D-glyceroyl phosphate <=> 3-Phospho-D-glycerate. Reaction R01512 (pgk), as in step 3 of reaction sequence 1.
(8) 3-Phospho-D-glycerate <=> 2-Phospho-D-glycerate. Reaction R01518 (gpmA), as in step 4 of reaction sequence 1.
(9) 2-Phospho-D-glycerate <=> Phosphoenolpyruvate. Reaction R00658 (eno), as in step 5 of reaction sequence 1.
(10) Phosphoenolpyruvate => Pyruvate. Reaction R00200 (pykA), as in step 6 of reaction sequence 1.

[Further reactions]
* D-Fructose 1,6-bisphosphate => D-Fructose 6-phosphate. D-Fructose 1,6-bisphosphate + H2O <=> D-Fructose 6-phosphate + Orthophosphate (R00762, EC 3.1.3.11). Catalysed by fructose-1,6-bisphosphatase II / sedoheptulose-1,7-bisphosphatase: glpX (Bgr_12250).
* alpha-D-Glucose 6-phosphate <=> beta-D-Glucose 6-phosphate (R02739, EC 5.3.1.9). Catalysed by glucose-6-phosphate isomerase: gpi.
* alpha-D-Glucose 6-phosphate <=> beta-D-Fructose 6-phosphate (R02740, EC 5.3.1.9). Catalysed by glucose-6-phosphate isomerase: gpi.
* Pyruvate <=> Phosphoenolpyruvate. ATP + Pyruvate + Orthophosphate <=> AMP + Phosphoenolpyruvate + Diphosphate (R00206, EC 2.7.9.1). Catalysed by pyruvate, orthophosphate dikinase: ppdK (Bgr_04910).
* Acetate => Acetyl-CoA. ATP + Acetate + CoA <=> AMP + Diphosphate + Acetyl-CoA (R00235, EC 6.2.1.1). Catalysed by acetyl-CoA synthetase: acs (Bgr_18920).
* Acetaldehyde <=> Acetate. Acetaldehyde + NAD+ + H2O <=> Acetate + NADH + H+ (R00710, EC 1.2.1.3). Catalysed by aldehyde dehydrogenase (NAD+): aldA (Bgr_03900).
* D-Glucose 1-phosphate <=> alpha-D-Glucose 6-phosphate (R00959, EC 5.4.2.2). Catalysed by phosphoglucomutase: pgm (Bgr_15070).

This pathway is Glycolysis / Gluconeogenesis - Bartonella grahamii.
KEGG pathway bgr00010
Class: Metabolism > Carbohydrate metabolism

[Modules complete in this genome]
* Glycolysis, core module involving three-carbon compounds (M00002)
* Pyruvate oxidation, pyruvate => acetyl-CoA (M00307)
